AGORA2 Anaerosporobacter mobilis DSM 15930: Lipopolysaccharide biosynthesis
Organism: Anaerosporobacter mobilis DSM 15930
3 reactions and 4 genes.

1. Glucosyltransferase IV, reversible, EC 2.4.1.-
   phosphate + Sucrose ⇌ D-Fructose + D-Glucose 1-phosphate  (cytosol)
   Genes: BUB90_RS04485

2. 3-deoxy-manno-octulosonate cytidylyltransferase, EC 2.7.7.38
   CTP + 3-Deoxy-D-manno-2-octulosonate → CMP-3-deoxy-D-manno-octulosonate + Diphosphate  (cytosol)
   Genes: BUB90_RS05615

3. dTDP-4-dehydrorhamnose reductase, reversible, EC 1.1.1.133
   dTDP-4-dehydro-6-deoxy-L-mannose(2-) + H+ + NADPH ⇌ dTDP-L-rhamnose + NADP+  (cytosol)
   Genes: BUB90_RS08960 or BUB90_RS15770